Dimethylallyl diphosphate biosynthesis in Tropicimonas sediminicola

Class: Isoprenoid biosynthesis. Proteins placed by automatic annotation (unreviewed entries).

Sub-pathway: dimethylallyl diphosphate from (2E)-4-hydroxy-3-methylbutenyl diphosphate
Step 1 of 1: 4-hydroxy-3-methylbut-2-enyl diphosphate reductase (EC 1.17.7.4). Genes: ispH (SAMN05421757_104211, A0A239I5P7)
  isopentenyl diphosphate + 2 oxidized [2Fe-2S]-[ferredoxin] + H2O = (2E)-4-hydroxy-3-methylbut-2-enyl diphosphate + 2 reduced [2Fe-2S]-[ferredoxin] + 2 H(+) [RHEA:24488]
  dimethylallyl diphosphate + 2 oxidized [2Fe-2S]-[ferredoxin] + H2O = (2E)-4-hydroxy-3-methylbut-2-enyl diphosphate + 2 reduced [2Fe-2S]-[ferredoxin] + 2 H(+) [RHEA:24825]

Sub-pathway: dimethylallyl diphosphate from isopentenyl diphosphate
Step 1 of 1: isopentenyl-diphosphate Delta-isomerase (EC 5.3.3.2). Genes: idi (SAMN05421757_104231, A0A239I553)
  isopentenyl diphosphate = dimethylallyl diphosphate [RHEA:23284]
